Target: PCOTH
Organism: Homo sapiens
Evidence: text mining, prediction, high-throughput screens or automatic expansion of pathway diagrams; not curated as such by hand
Identifier: Q58A44
Protein name: Prostate collagen triple helix protein

Text-mined or predicted regulation:
Transcription factors without a cited paper, each regulates transcription of PCOTH: CTCF, ELF1, USF1 [ENCODE-proximal]

Intercellular roles and location: intracellular